Organism: Phyllobacterium sophorae. Proteins placed by automatic annotation (unreviewed entries).

Member: cytochrome-c oxidase (EC 7.1.1.9). Genes: ctaD (CU103_23265, A0A2P7B4A3), ctaD (CU103_18985, A0A2P7B7K5)
  4 Fe(II)-[cytochrome c] + O2 + 8 H(+)(in) = 4 Fe(III)-[cytochrome c] + 2 H2O + 4 H(+)(out) [RHEA:11436]

Pathway: oxidative phosphorylation (energy metabolism) in Phyllobacterium sophorae.
